Fatty acid beta-oxidation in Kitasatospora setae KM-6054

Class: Lipid metabolism. Proteins placed by automatic annotation (unreviewed entries).

Member: 3-hydroxyacyl-CoA dehydrogenase (EC 1.1.1.35). Genes: KSE_18890 (E4N932), KSE_55060 (E4NIF1)
  a (3S)-3-hydroxyacyl-CoA + NAD(+) = a 3-oxoacyl-CoA + NADH + H(+) [RHEA:22432]
